Clusters of the STRING functional association network
Organism: Pantoea agglomerans
Each line gives the genes, then the name.

lolB, prfA, prmC, sirB2, AOE41058.1 -> Mixed, incl. Ribosomal protein L11 methyltransferase (PrmA), and This domain is found in peptide chain release factors.
mioC_3, truC, thiF, mltA, AOE39140.1, AOE39141.1, AOE39142.1, AOE39143.1, AOE39144.1, AOE39145.1, AOE39146.1, AOE39147.1, cybC, pmbA_2, yjgA, tldD_3, rsmJ, prlC_3, AOE39400.1, rlmJ, AOE39402.1, BEE12_08775, drrA, yadH, AOE40371.1, AOE40765.1, BEE12_14870, AOE41518.1, topB, ydjA, AOE41721.1, AOE41722.1 -> Mixed, incl. Metallopeptidase activity, and N-methyltransferase activity
mioC_3, truC, thiF, mltA, rsmJ, prlC_3, AOE39400.1, rlmJ, AOE39402.1, BEE12_08775, drrA, yadH, AOE40371.1, AOE40765.1, BEE12_14870, AOE41518.1, topB, ydjA, AOE41721.1, AOE41722.1 -> Mixed, incl. CAAX-box protein maturation, and N-methyltransferase activity
rsmJ, prlC_3, AOE39400.1, rlmJ, AOE39402.1, BEE12_08775, drrA, yadH, AOE40371.1, AOE40765.1, AOE41518.1, topB, ydjA -> Mixed, incl. CAAX-box protein maturation, and N-methyltransferase activity
BEE12_08775, drrA, yadH, AOE40371.1, AOE40765.1, AOE41518.1, topB, ydjA -> Mixed, incl. ABC-2 type transporter, and DNA topoisomerase, type IA
rsmJ, prlC_3, AOE39400.1, rlmJ, AOE39402.1 -> Mixed, incl. Peptidase M3A/M3B, and CAAX-box protein maturation
mioC_3, truC, thiF, mltA, BEE12_14870 -> Mixed, incl. ThiF family, and RlpA-like domain superfamily
AOE39140.1, AOE39141.1, AOE39142.1, AOE39143.1, AOE39144.1, AOE39145.1, AOE39146.1, AOE39147.1, cybC, pmbA_2, yjgA, tldD_3 -> Mixed, incl. PmbA/TldA metallopeptidase domain 1, and selenocysteinyl-tRNA(Sec) biosynthetic process
AOE39140.1, AOE39141.1, AOE39142.1, AOE39143.1, AOE39144.1 -> Mixed, incl. selenocysteinyl-tRNA(Sec) biosynthetic process, and Amidohydrolase family
suhB_1, AOE39077.1, gsp_1, livF, lptB_1, AOE39355.1, livH, livJ, yhhK, AOE39431.1, AOE39432.1, AOE39433.1, mutM, ampC_2, rcnB_2, livF_3, lptB_2, AOE40144.1, livH_2, amiC_4, ydfH_3, accA1_3, gatA_4, yjjX, mutT, suhB_3, AOE40581.1, AOE40582.1, phrB_3, ybgI, kipI, AOE40586.1, ybgL, AOE40588.1, AOE40589.1, pcp_1, nei, livF_2, AOE40637.1, AOE40671.1, rutG, rutF, rutD, rutC_2, rutB_2, rutA_1, rutR_2, suhB_2, AOE41553.1, rutC_1, AOE41595.1, AOE41596.1, AOE41814.1 -> Mixed, incl. Nitrogen utilization, and Branched-chain amino acid transport
suhB_1, livF, lptB_1, AOE39355.1, livH, livJ, yhhK, mutM, livF_3, lptB_2, AOE40144.1, livH_2, amiC_4, ydfH_3, accA1_3, gatA_4, mutT, suhB_3, AOE40581.1, AOE40582.1, phrB_3, ybgI, kipI, AOE40586.1, ybgL, AOE40588.1, AOE40589.1, pcp_1, nei, livF_2, AOE40637.1, AOE40671.1, suhB_2, AOE41595.1, AOE41596.1, AOE41814.1 -> Mixed, incl. Branched-chain amino acid transport, and Atrazine degradation
livF, lptB_1, AOE39355.1, livH, livJ, yhhK, livF_3, lptB_2, AOE40144.1, livH_2, amiC_4, ydfH_3, accA1_3, gatA_4, livF_2, AOE41595.1, AOE41596.1, AOE41814.1 -> Mixed, incl. Branched-chain amino acid transport, and Atrazine degradation
livF, lptB_1, AOE39355.1, livH, livJ, livF_3, lptB_2, AOE40144.1, livH_2, amiC_4, livF_2 -> Branched-chain amino acid transport, and Periplasmic binding protein domain
livF_3, lptB_2, AOE40144.1, livH_2, amiC_4 -> Branched-chain amino acid transmembrane transporter activity, and Periplasmic binding protein domain
livF, lptB_1, AOE39355.1, livH, livJ -> Branched-chain amino acid transmembrane transporter activity, and Periplasmic binding protein domain
suhB_1, mutM, mutT, suhB_3, AOE40581.1, AOE40582.1, phrB_3, ybgI, kipI, AOE40586.1, ybgL, AOE40588.1, AOE40589.1, pcp_1, nei, AOE40671.1, suhB_2 -> Mixed, incl. Inositol phosphate phosphatase activity, and MutM-like, N-terminal
ybgI, kipI, AOE40586.1, ybgL, AOE40588.1, AOE40589.1, pcp_1, nei -> Mixed, incl. Cyclophilin-like domain superfamily, and MutM-like, N-terminal
suhB_1, mutM, mutT, suhB_3, AOE40671.1, suhB_2 -> Inositol phosphate phosphatase activity, and NUDIX domain
dnaK_1, grpE_2, clpB, gcp_1, AOE39181.1, hflC, hflK, hflX, hfq, miaA_1, tsaE, nnr, hslR, hslV, hslU_1, ibpA_1, groES, groL, hflB, dnaK_3, AOE40166.1, clpP, clpX, lon_3, htpG, clpS, clpA, aat, yeaZ -> Mixed, incl. Stress response, and ATPase, AAA-type, core
AOE39077.1, gsp_1, AOE39431.1, AOE39432.1, AOE39433.1, ampC_2, rcnB_2, yjjX, rutG, rutF, rutD, rutC_2, rutB_2, rutA_1, rutR_2, AOE41553.1, rutC_1 -> Mixed, incl. Nitrogen utilization, and Response to cobalt ion
AOE39077.1, gsp_1, ampC_2, yjjX, rutG, rutF, rutD, rutC_2, rutB_2, rutA_1, rutR_2 -> Mixed, incl. Nitrogen utilization, and Beta-lactamase
rutF, rutD, rutC_2, rutB_2, rutA_1 -> Nitrogen utilization
dnaK_1, grpE_2, clpB, hslR, hslV, hslU_1, ibpA_1, groES, groL, dnaK_3, AOE40166.1, clpP, clpX, lon_3, htpG, clpS, clpA, aat -> Mixed, incl. ATP-dependent protein folding chaperone, and ATPase, AAA-type, core
dnaK_1, grpE_2, clpB, hslV, hslU_1, groES, groL, dnaK_3, AOE40166.1, clpP, clpX, lon_3, htpG -> ATP-dependent protein folding chaperone, and ATPase, AAA-type, core
rspA, tdh_3, garP, por_2, ydfH_1, yghB, garD_2, uxaB, uxaC_1, exuT_1, lutR_1, yqjA, mzrA, yqjF, AOE39128.1, AOE39129.1, pdhR_1, uxuA_1, AOE39405.1, tdh_2, adh, AOE39695.1, pehX_2, yabI, AOE40230.1, yicJ_1, aroP, pehX_1, yohD, yesR, uidB, kduD, kduI, araA, xylA_2, rpiR_2, rhaM, rhaD, rhaA_1, rhaB_1, rhaT_1, sgbE -> Mixed, incl. Pentose and glucuronate interconversions, and SNARE associated Golgi protein
rspA, tdh_3, garP, por_2, ydfH_1, garD_2, uxaB, uxaC_1, pdhR_1, uxuA_1, AOE39405.1, tdh_2, adh, AOE39695.1, pehX_2, AOE40230.1, yicJ_1, aroP, pehX_1, yesR, uidB, kduD, kduI, araA, xylA_2, rpiR_2, rhaM, rhaD, rhaA_1, rhaB_1, rhaT_1, sgbE -> Mixed, incl. Pentose and glucuronate interconversions, and Lactose permease-like
rspA, garP, por_2, ydfH_1, garD_2, uxaB, uxaC_1, pdhR_1, uxuA_1, AOE39405.1, AOE39695.1, pehX_2, AOE40230.1, yicJ_1, aroP, pehX_1, yesR, uidB, kduD, kduI -> Mixed, incl. Pentose and glucuronate interconversions, and Lactose permease-like
rspA, por_2, garD_2, uxaB, uxaC_1, uxuA_1, AOE39405.1, AOE39695.1, pehX_2, pehX_1, yesR, uidB, kduD, kduI -> Pentose and glucuronate interconversions, and Polygalacturonase activity
rspA, por_2, garD_2, uxaB, uxaC_1, uxuA_1 -> Uronic acid metabolic process, and Mannitol dehydrogenase, conserved site
AOE39405.1, AOE39695.1, pehX_2, pehX_1, yesR, uidB -> Polygalacturonase activity, and Prolyl oligopeptidase family
grpE_2, groES, groL, dnaK_3, AOE40166.1, htpG -> ATP-dependent protein folding chaperone, and ATPase regulator activity
tdh_3, tdh_2, adh, araA, xylA_2, rpiR_2, rhaM, rhaD, rhaA_1, rhaB_1, rhaT_1, sgbE -> Mixed, incl. Rhamnose metabolic process, and L-threonine catabolic process to glycine
rhaM, rhaD, rhaA_1, rhaB_1, rhaT_1 -> Rhamnose metabolism, and Rhamnose catabolic process
tdh_3, tdh_2, adh, araA, sgbE -> L-threonine catabolic process to glycine, and Pentose catabolic process
exuT_1, lutR_1, yqjA, mzrA, yqjF, AOE39128.1, AOE39129.1 -> Mixed, incl. Regulation of phosphorylation, and Glutathione S-transferase Omega/GSH
BEE12_01270, AOE41833.1, AOE38635.1, AOE38636.1, flk, gnl_1, AOE38667.1, AOE38668.1, AOE38669.1, ttgV, murR, ftnA_1, yiaO, AOE39059.1, siaT, iclR_2, rsmC, paiA, yaiA, iclR_1, AOE40385.1, AOE40386.1, AOE40387.1, AOE40666.1, kdgR, ybbH_3 -> Mixed, incl. Bacterial transcriptional regulator, and Gluconolactonase activity
BEE12_01270, AOE41833.1, AOE38635.1, AOE38636.1, flk, murR, ftnA_1, yiaO, AOE39059.1, siaT, yaiA, iclR_1, AOE40385.1, AOE40386.1, AOE40387.1, ybbH_3 -> Mostly uncharacterized, incl. RpiR-like, SIS domain, and Oligopeptide transport
yaiA, iclR_1, AOE40385.1, AOE40386.1, AOE40387.1 -> Mixed, incl. Oligopeptide transport, and Bacterial transcriptional regulator
BEE12_01270, AOE41833.1, AOE38635.1, AOE38636.1, flk -> Mixed, incl. Transcriptional regulatory protein, C terminal, and Cilium
gnl_1, iclR_2, rsmC, paiA, AOE40666.1, kdgR -> Gluconolactonase activity, and Bacterial transcriptional regulator
